# Nicotinate and nicotinamide metabolism - Cohnella candida
KEGG pathway coh00760
Organism: Cohnella candida (Prokaryotes > Bacteria > Bacilli > Cohnella)
Derived from the reference map by orthology, which does not show that the pathway is active here.
Class: Metabolism > Metabolism of cofactors and vitamins

[NAD biosynthesis, aspartate => quinolinate => NAD (module M00115, complete in this genome)]
1) L-Aspartate => Iminoaspartate. L-Aspartate + Oxygen <=> Iminoaspartate + Hydrogen peroxide (R00481, EC 1.4.3.16). Catalysed by L-aspartate oxidase: nadB (EAV92_19905).
2) Iminoaspartate => Quinolinate. Quinolinate + 2 H2O + Orthophosphate <=> Iminoaspartate + Glycerone phosphate (R04292, EC 2.5.1.72). Catalysed by quinolinate synthase: nadA (EAV92_19900).
3) Quinolinate => Nicotinate D-ribonucleotide. Nicotinate D-ribonucleotide + Diphosphate + CO2 <=> Quinolinate + 5-Phospho-alpha-D-ribose 1-diphosphate (R03348, EC 2.4.2.19). Catalysed by nicotinate-nucleotide pyrophosphorylase (carboxylating): nadC (EAV92_19910).
4) Nicotinate D-ribonucleotide <=> Deamino-NAD+. ATP + Nicotinate D-ribonucleotide <=> Diphosphate + Deamino-NAD+ (R03005, EC 2.7.7.18). Catalysed by nicotinate-nucleotide adenylyltransferase: nadD (EAV92_03400).
5) Deamino-NAD+ => NAD+. ATP + Deamino-NAD+ + Ammonia <=> AMP + Diphosphate + NAD+ (R00189, EC 6.3.1.5). Catalysed by NAD+ synthase: EAV92_23750.

[Further reactions]
- Nicotinate D-ribonucleotide <=> Nicotinate. Nicotinate D-ribonucleotide + Diphosphate + ADP + Orthophosphate <=> Nicotinate + 5-Phospho-alpha-D-ribose 1-diphosphate + ATP + H2O + H+ (R01724, EC 6.3.4.21). Catalysed by nicotinate phosphoribosyltransferase: EAV92_23530.
- Nicotinate D-ribonucleoside <=> Nicotinate. Nicotinate D-ribonucleoside + Orthophosphate <=> Nicotinate + alpha-D-Ribose 1-phosphate + H+ (R02295, EC 2.4.2.1). Catalysed by purine-nucleoside phosphorylase: EAV92_09530, EAV92_11565.
- Nicotinamide D-ribonucleotide <=> NAD+. ATP + Nicotinamide D-ribonucleotide <=> Diphosphate + NAD+ (R00137, EC 2.7.7.18). Catalysed by nicotinate-nucleotide adenylyltransferase: nadD.
- NAD+ => NADP+. ATP + NAD+ <=> ADP + NADP+ (R00104, EC 2.7.1.23). Catalysed by NAD+ kinase: EAV92_01285.
- Nicotinamide-beta-riboside <=> Nicotinamide. Nicotinamide-beta-riboside + Orthophosphate <=> Nicotinamide + alpha-D-Ribose 1-phosphate (R02294, EC 2.4.2.1). Catalysed by purine-nucleoside phosphorylase: EAV92_09530, EAV92_11565.

[Modules complete in this genome]
- NAD biosynthesis, aspartate => quinolinate => NAD (M00115)
